Organism: Malus domestica
Source: MapMan bin assignment (PLAZA 5.0)

Genes assigned to this bin (1):
- MD16G1148600

MapMan bin: Lipid metabolism > galactolipid and sulfolipid biosynthesis > galactolipid galactosyltransferase (SFR2)
Identifier: 5.3.4
Parent bin: Lipid metabolism > galactolipid and sulfolipid biosynthesis
